phenylpropanoid biosynthesis

Organism: Capsella grandiflora
Source: CgrandifloraCyc enzyme list, placed on PMN pathways by enzyme name (computationally predicted pathway/genome database)

Identifier: PWY-361
Synonyms: monolignol biosynthesis; monolignols biosynthesis; lignin biosynthesis
Pathway class: Lignin Biosynthesis; Secondary Cell Wall
Linked pathways: NADPH -> (S)-malate + NADP+ => pyruvate + CO2 + NADPH; sinapaldehyde -> ferulate and sinapate biosynthesis; coniferaldehyde -> monolignol glucosides biosynthesis -> ferulate and sinapate biosynthesis; 4-coumarate -> phenylpropanoid biosynthesis, initial reactions
Evidence in the reference record: experimental
References: PMID 14503002, 11960740

Summary (from the reference record of this pathway):
Lignin is a three dimensional polymer of phenylpropanoid alcohols (monolignols). Lignin is always associated with cell wall cellulose and hemicellulose, and provides mechanical rigidity to plant-supporting and plant-conducting tissues. There are three monolignols, p-coumaryl alcohol, coniferyl alcohol, and sinapyl alcohol. The relative amounts of these monolignols found in lignin show plant specificity. Gymnosperm lignins contain mainly coniferyl alcohol, angiosperm lignins contain both coniferyl alcohol and sinapyl alcohol, whereas all three types of monolignols are found within lignins of grasses. The transport of monolignols to the cell wall and their lignification to lignin is poorly understood. These events possibly involve glucosylation. Lignification is possibly catalyzed by peroxidase. In the past decade, the lignin biosynthesis pathway has been redrawn several times based on new genetic and biochemical evidences. The pathway depicted here only illustrates the major routes to lignin monomers.

Steps:
1. 4-coumarate + coenzyme A + ATP => (E)-4-coumaroyl-CoA + AMP + diphosphate (EC 6.2.1.12; 4-COUMARATE--COA-LIGASE-RXN)
   enzyme: 4-coumarate--CoA ligase, encoded by Cagra.1757s0012, Cagra.1757s0011, Cagra.2346s0024, Cagra.2406s0001, Cagra.1981s0011
2. L-quinate + (E)-4-coumaroyl-CoA => trans-5-O-(4-coumaroyl)-D-quinate + coenzyme A (EC 2.3.1.133; RXN-2601)
   enzyme: hydroxycinnamoyl-CoA quinate hydroxycinnamoyltransferase, encoded by Cagra.2848s0067
3. H+ + trans-5-O-(4-coumaroyl)-D-quinate + dioxygen + NADPH => chlorogenate + H2O + NADP+ (EC 1.14.13.36; 1.14.13.36-RXN)
   enzyme: trans-5-O-(4-coumaroyl)-D-quinate,NADPH:oxygen oxidoreductase (3-hydroxylating), encoded by Cagra.1085s0061, Cagra.1642s0055
4. chlorogenate + coenzyme A <=> (E)-caffeoyl-CoA + L-quinate (EC 2.3.1; RXN-2622)
   no enzyme is linked to this step in the database
5. shikimate + (E)-4-coumaroyl-CoA => 4-coumaroylshikimate + coenzyme A (EC 2.3.1.133; 2.3.1.133-RXN)
   enzyme: shikimate O-hydroxycinnamoyltransferase, encoded by Cagra.0342s0001, Cagra.0342s0002, Cagra.0706s0005, Cagra.0706s0006, Cagra.0706s0007, Cagra.2495s0024, Cagra.0509s0001, Cagra.4085s0006, Cagra.0086s0018, Cagra.0495s0055, Cagra.0328s0001
   follows step 1
6. 4-coumaroylshikimate + NADPH + dioxygen + H+ => 5-O-caffeoylshikimate + NADP+ + H2O (EC 1.14.13.36; RXN-2581)
   enzyme: p-coumaroyl ester 3'-hydroxylase, encoded by Cagra.1085s0061, Cagra.1642s0055
7. 5-O-caffeoylshikimate + coenzyme A => (E)-caffeoyl-CoA + shikimate (EC 2.3.1; RXN-2621)
   no enzyme is linked to this step in the database
8. S-adenosyl-L-methionine + (E)-caffeoyl-CoA => H+ + feruloyl-CoA + S-adenosyl-L-homocysteine (EC 2.1.1.104; CAFFEOYL-COA-O-METHYLTRANSFERASE-RXN)
   enzyme: caffeoyl-CoA O-methyltransferase, encoded by Cagra.0684s0042, Cagra.2231s0008, Cagra.2231s0009, Cagra.0483s0044, Cagra.1305s0030, Cagra.7254s0012
   follows step 4
9. H+ + feruloyl-CoA + NADPH => coniferaldehyde + NADP+ + coenzyme A (EC 1.2.1.44; RXN-1106)
   enzyme: Cinnamoyl-CoA reductase, encoded by Cagra.0301s0022, Cagra.3166s0074, Cagra.9514s0006, Cagra.0891s0043, Cagra.5018s0001, Cagra.1725s0059, Cagra.2238s0028
   enzyme: cinnamoyl-CoA reductase, encoded by Cagra.0380s0077
10. H+ + coniferaldehyde + NADPH + dioxygen => 5-hydroxy-coniferaldehyde + NADP+ + H2O (EC 1.14.13; RXN-1142)
   enzyme: coniferyl aldehyde 5-hydroxylase, encoded by Cagra.4734s0001, Cagra.1383s0079
11. S-adenosyl-L-methionine + 5-hydroxy-coniferaldehyde => H+ + S-adenosyl-L-homocysteine + sinapaldehyde (EC 2.1.1.68; RXN-1143)
   no enzyme is linked to this step in the database
12. sinapaldehyde + NADPH + H+ => sinapyl alcohol + NADP+ (EC 1.1.1.195; RXN-1125)
   enzyme: Cinnamyl-alcohol dehydrogenase, encoded by Cagra.7100s0003, Cagra.1062s0057, Cagra.1268s0057, Cagra.7167s0002, Cagra.5414s0055, Cagra.5414s0056, Cagra.5414s0057, Cagra.1211s0009, Cagra.6677s0013, Cagra.0157s0014, Cagra.1013s0033, Cagra.0629s0017, Cagra.0629s0018, Cagra.0629s0019, Cagra.1508s0123, Cagra.3346s0030
13. coniferaldehyde + NADPH + H+ => coniferyl alcohol + NADP+ (EC 1.1.1.195, 1.1.1.194; RXN-2602)
   enzyme: Cinnamyl-alcohol dehydrogenase, encoded by Cagra.7100s0003, Cagra.1062s0057, Cagra.1268s0057, Cagra.7167s0002, Cagra.5414s0055, Cagra.5414s0056, Cagra.5414s0057, Cagra.1211s0009, Cagra.6677s0013, Cagra.0157s0014, Cagra.1013s0033, Cagra.0629s0017, Cagra.0629s0018, Cagra.0629s0019, Cagra.1508s0123, Cagra.3346s0030
   enzyme: coniferyl alcohol dehydrogenase, encoded by Cagra.2374s0027
   follows step 9
14. (E)-4-coumaroyl-CoA + NADPH + H+ => 4-coumaraldehyde + NADP+ + coenzyme A (EC 1.2.1.44; RXN-1101)
   no enzyme is linked to this step in the database
   follows step 1
15. 4-coumaraldehyde + NADPH + H+ => 4-coumaryl alcohol + NADP+ (EC 1.1.1.195; RXN-1102)
   enzyme: Cinnamyl-alcohol dehydrogenase, encoded by Cagra.7100s0003, Cagra.1062s0057, Cagra.1268s0057, Cagra.7167s0002, Cagra.5414s0055, Cagra.5414s0056, Cagra.5414s0057, Cagra.1211s0009, Cagra.6677s0013, Cagra.0157s0014, Cagra.1013s0033, Cagra.0629s0017, Cagra.0629s0018, Cagra.0629s0019, Cagra.1508s0123, Cagra.3346s0030

Genes (52): Cagra.1757s0012, Cagra.1757s0011, Cagra.2346s0024, Cagra.2406s0001, Cagra.1981s0011, Cagra.2848s0067, Cagra.1085s0061, Cagra.1642s0055, Cagra.0342s0001, Cagra.0342s0002, Cagra.0706s0005, Cagra.0706s0006, Cagra.0706s0007, Cagra.2495s0024, Cagra.0509s0001, Cagra.4085s0006, Cagra.0086s0018, Cagra.0495s0055, Cagra.0328s0001, Cagra.0684s0042, Cagra.2231s0008, Cagra.2231s0009, Cagra.0483s0044, Cagra.1305s0030, Cagra.7254s0012, Cagra.0301s0022, Cagra.3166s0074, Cagra.9514s0006, Cagra.0891s0043, Cagra.0380s0077, Cagra.5018s0001, Cagra.1725s0059, Cagra.2238s0028, Cagra.4734s0001, Cagra.1383s0079, Cagra.7100s0003, Cagra.1062s0057, Cagra.1268s0057, Cagra.7167s0002, Cagra.5414s0055, Cagra.5414s0056, Cagra.5414s0057, Cagra.1211s0009, Cagra.6677s0013, Cagra.0157s0014, Cagra.1013s0033, Cagra.0629s0017, Cagra.0629s0018, Cagra.0629s0019, Cagra.1508s0123, Cagra.3346s0030, Cagra.2374s0027
